A KEGG organism pathway
Organism: Luteibacter sp. E-22 (Prokaryotes > Bacteria > other Gammaproteobacteria > Luteibacter)
Projected from a reference pathway through KEGG orthologs, so not all of it need apply to this organism.
Only part of this genome's gene assignments is listed here.

[Genes]
* polA (ACN9M2_02240): DNA polymerase I [K02335; EC 2.7.7.7]
* rnhB (ACN9M2_04720): ribonuclease HII [K03470; EC 3.1.26.4]

This pathway is DNA replication - Luteibacter sp. E-22.
KEGG pathway luz03030
Class: Genetic Information Processing > Replication and repair
